Organism: Phyllostachys edulis
Source: MapMan bin assignment (PLAZA 5.0)

Genes assigned to this bin (2):
- PH02Gene05199
- PH02Gene36789

MapMan bin: Protein translocation > chloroplast > inner envelope TIC translocation system > co-chaperone (Tic40)
Identifier: 23.1.3.3
Parent bin: Protein translocation > chloroplast > inner envelope TIC translocation system
